L-phenylalanine biosynthesis in Marinithermus hydrothermalis DSM 14884

Class: Amino-acid biosynthesis. Proteins placed by automatic annotation (unreviewed entries).

Sub-pathway: phenylpyruvate from prephenate
Step 1 of 1: prephenate dehydratase (EC 4.2.1.51). Genes: pheA (Marky_1353, F2NLJ1)
  prephenate + H(+) = 3-phenylpyruvate + CO2 + H2O [RHEA:21648]
